D-glycero-D-manno-heptose 7-phosphate biosynthesis in Succinivibrio dextrinosolvens DSM 3072

Class: Carbohydrate biosynthesis. Proteins placed by automatic annotation (unreviewed entries).

Sub-pathway: D-glycero-alpha-D-manno-heptose 7-phosphate and D-glycero-beta-D-manno-heptose 7-phosphate from sedoheptulose 7-phosphate
Step 1 of 1: D-sedoheptulose-7-phosphate isomerase (EC 5.3.1.28). Genes: gmhA (SAMN02745213_00755, A0A1T4V5L6)
  2 D-sedoheptulose 7-phosphate = D-glycero-alpha-D-manno-heptose 7-phosphate + D-glycero-beta-D-manno-heptose 7-phosphate [RHEA:27489]
